Subunit: FUS
Organism: Homo sapiens

Predicted complexes listed under this subunit:
FUS, TAF15 [hu.MAP3]
FUS, TAF15, KLHL8 [hu.MAP3]
HNRNPL, FUS, ZC3H7B [hu.MAP]
HNRNPDL, HNRNPL, FUS [hu.MAP]
FUS, GSE1, TAF15, SAP30BP [Havugimana2012]